Organism: Sphagnum fallax
Source: SfallaxCyc enzyme list, placed on PMN pathways by enzyme name (computationally predicted pathway/genome database)

Steps:
1. 4-aminobutanoate + pyruvate => succinate semialdehyde + L-alanine (EC 2.6.1.96)
   enzyme: gamma aminobutyrate transaminase, encoded by Sphfalx01G207900, Sphfalx18G001900
2. succinate semialdehyde + H2O + NAD+ => succinate + NADH + 2 H+ (EC 1.2.1.24)
   enzyme: succinate semialdehyde dehydrogenase (NAD+), encoded by Sphfalx01G203900, Sphfalx02G173400, Sphfalx18G097200, Sphfalx19G075900

Genes (6): Sphfalx01G207900, Sphfalx18G001900, Sphfalx01G203900, Sphfalx02G173400, Sphfalx18G097200, Sphfalx19G075900

Pathway name: 4-aminobutanoate degradation IV

Identifier: PWY-6473
Synonyms: GABA metabolism during fruit ripening; 4-aminobutyrate degradation IV; 4-aminobutanoic acid degradation IV
Pathway class: 4-Aminobutanoate Degradation
Evidence in the reference record: computational

Summary (from the reference record of this pathway):
General background: 4-aminobutyrate (syn. γ-aminobutyrate - GABA), a non-protein amino acid represents an important component of the free amino acid pool in plants [PMID 10529826]. It has been demonstrated that GABA is involved in many physiological incidents in plants such as stress protection, contribution to C:N balance, regulation of cytosolic pH, defense against pathogens, and a role of osmoregulation in the cell (for comprehensive review see [PMID 15003233]. In addition a new role has been attributed to GABA, the role of a signaling compound involved in plant glutamate regulation [PMID 14624837] [PMID 15003233]. About the pathway: The degradation of γ:-aminobutyrate (also referred to as GABA shunt) comprises basically three enzymatic steps, a decarboyxlation step from glutamate (compare L-glutamate degradation IV), a transamination step that converts GABA into succinic semialdehyde followed by a dehydrogenase that forms succinate. Succinate than may enter the TCA cycle II (plants and fungi) which is a central component of carbohydrate metabolism. The following enzyme, succinic semialdehyde dehydrogenase (SSADH) can catalyze the turnover of the semialdehyde to succinate either using NAD or NADP as cofactors. So far only the NAD-dependent succinic semialdehyde dehydrogenase has been identified and characterized in <Arabidopsis thaliana [PMID 12740438] [PMID 10517851]. Arabiodpsis mutants deficient in SSADH are characterized by the accumulation of reactive oxygen intermediates (ROI) that causes necrotic lesions and dwarfism. Moreover these plants accumulate γ-hydroxybutyrate a side product which may be the reason for observed aberrant phenotypes indicating a possible relationship between GABA shunt and the occurrence of ROI [PMID 15642352]. About This Pathway 4-aminobutanoate is a neurotransmitter inhibitor and is known to lower the blood pressure in humans [PMID 12627188]. The foods containing 4-aminobutanoate or GABA receives a lot of attention due to their known human health benefits. Wheat germ, wine and chocolate are some of the food products containing 4-aminobutanoate. Several plants synthesize GABA under stress conditions such as anaerobic conditions, low pH, low or high temperatures, darkness, and mechanical manipulation. GABA in plants provides protection against oxidative stress, and is also involved in pollen growth and development. Solanum lycopersicum plants have relatively higher levels of GABA [PMID 17955994], the molecular mechanism underlying GABA accumulation and catabolism is only now being revealed with several enzymes in this pathways being cloned and characterized [PMID 18713763]. It is currently assumed that the main GABA transaminase in plants utilizes pyruvate rather than 2-ketoglutarate. In Arabidopsis thaliana, only the AT3G22200-LER gene, which encodes a pyruvate-dependent transminase (GABA-TP), have been isolated. In an in vitro study, recombinant Arabidopsis GABA-TP used pyruvate and glyoxylate but not 2;-ketoglutarate as an amine acceptor. The GABA contents in flowers of an Arabidopsis GABA-TP-disrupted mutant were 100-fold higher than those measured in wild-type plants [PMID 12859897]. Transaminase activity has also been studied in soybean seeds, rice roots, tobacco leaves, radish mature leaves, tomato leaves and potato tubers, and in all of these cases, pyruvate-dependent activities were 1.2-19 times higher than 2-ketoglutarate-dependent activities [PMID 16658005, 16663565]. The dehydrogenases studied from plants so far appear to prefer NAD [PMID 18713763].
